Glycolysis in Streptomyces gardneri

Class: Carbohydrate degradation. Proteins placed by automatic annotation (unreviewed entries).

Sub-pathway: D-glyceraldehyde 3-phosphate and glycerone phosphate from D-glucose
Step 2 of 4: glucose-6-phosphate isomerase (EC 5.3.1.9). Genes: pgi2 (SGA01_47980, A0A4Y3RR43)
  alpha-D-glucose 6-phosphate = beta-D-fructose 6-phosphate [RHEA:11816]
Step 3 of 4: 6-phosphofructokinase (EC 2.7.1.11). Genes: pfkA3 (SGA01_05430, A0A4Y3RDH5), pfkA2 (SGA01_24950, A0A4Y3RM40)
  beta-D-fructose 6-phosphate + ATP = beta-D-fructose 1,6-bisphosphate + ADP + H(+) [RHEA:16109]
Step 4 of 4: fructose-bisphosphate aldolase (EC 4.1.2.13). Genes: fba (SGA01_43360, A0A4Y3RLK7)
  beta-D-fructose 1,6-bisphosphate = D-glyceraldehyde 3-phosphate + dihydroxyacetone phosphate [RHEA:14729]

Sub-pathway: D-glyceraldehyde 3-phosphate from glycerone phosphate
Step 1 of 1: triose-phosphate isomerase (EC 5.3.1.1). Genes: tpiA (SGA01_47940, A0A4Y3RP89)
  D-glyceraldehyde 3-phosphate = dihydroxyacetone phosphate [RHEA:18585]

Sub-pathway: pyruvate from D-glyceraldehyde 3-phosphate
Step 2 of 5: phosphoglycerate kinase (EC 2.7.2.3). Genes: pgk (SGA01_47930, A0A4Y3RQ92)
  (2R)-3-phosphoglycerate + ATP = (2R)-3-phospho-glyceroyl phosphate + ADP [RHEA:14801]
Step 3 of 5: phosphoglycerate mutase (2,3-diphosphoglycerate-dependent) (EC 5.4.2.11); phosphoglycerate mutase (2,3-diphosphoglycerate-independent) (EC 5.4.2.12). Genes: gpmA (SGA01_39490, A0A4Y3RLZ7)
  (2R)-2-phosphoglycerate = (2R)-3-phosphoglycerate [RHEA:15901]
Step 4 of 5: phosphopyruvate hydratase (EC 4.2.1.11). Genes: eno1 (SGA01_55880, A0A4Y3RTB9), eno2 (SGA01_76610, A0A4Y3RWI4)
  (2R)-2-phosphoglycerate = phosphoenolpyruvate + H2O [RHEA:10164]
Step 5 of 5: pyruvate kinase (EC 2.7.1.40). Genes: SGA01_24920 (A0A4Y3RJP2), SGA01_75290 (A0A4Y3RX66)
  pyruvate + ATP = phosphoenolpyruvate + ADP + H(+) [RHEA:18157]
